# Ctdsp2
Organism: Mus musculus (translated from human by orthology)
Modification: dephosphorylation
Protein name: Carboxy-terminal domain RNA polymerase II polypeptide A small phosphatase 2

Substrates and sites (the sources may list a subunit or partner of the modifying enzyme):
Smad1: Ser187 [DEPOD, SIGNOR; PMID 16882717, 17085434]; Ser195 [DEPOD, SIGNOR; PMID 16882717, 17085434]; Ser206 [DEPOD, SIGNOR; PMID 16882717, 17085434]; Ser214 [SIGNOR; PMID 17085434]
Smad2: Thr8 [DEPOD; PMID 17035229, 17085434]; Thr220 [SIGNOR; PMID 17035229]; Ser245 [DEPOD, SIGNOR; PMID 17035229, 17085434]; Ser250 [DEPOD, SIGNOR; PMID 17035229, 17085434]; Ser255 [DEPOD, SIGNOR; PMID 17035229, 17085434]
Smad3: Thr8 [DEPOD; PMID 17035229]; Ser204 [DEPOD, SIGNOR; PMID 17035229]; Ser208 [DEPOD, SIGNOR; PMID 17035229]; Ser213 [DEPOD, SIGNOR; PMID 17035229]